# Klebsiella pneumoniae D17KP0018

Carbohydrate-active enzymes of this genome, by CAZy family (locus or protein name [GenBank protein]).
Taxonomy ID: 573
Lineage: cellular organisms; Bacteria; Pseudomonadati; Pseudomonadota; Gammaproteobacteria; Enterobacterales; Enterobacteriaceae; Klebsiella; complex; Klebsiella pneumoniae
Glycoside Hydrolases (GH) in 71 proteins; GlycosylTransferases (GT) in 45 proteins; Polysaccharide Lyases (PL) in 1 proteins; Carbohydrate Esterases (CE) in 5 proteins; Carbohydrate-Binding Modules (CBM) in 14 proteins

GH1
  HJX28_12215 [QJK22755.1]
  HJX28_18650 [QJK23940.1]
  HJX28_03975 [QJK21278.1]
  HJX28_05370 [QJK21540.1]
  HJX28_05285 [QJK21523.1]
  HJX28_08275 (AscB) [QJK22060.1]
  HJX28_06665 [QJK21775.1]
  HJX28_04425 [QJK21358.1]
GH2
  HJX28_15545 [QJK23373.1]
  HJX28_27440 (LacZ) [QJK25794.1]
  HJX28_14400 [QJK23157.1]
GH3
  HJX28_17305 (NagZ) [QJK23693.1]
  HJX28_08315 (BglX) [QJK22067.1]
GH4
  HJX28_00480 [QJK20624.1]
  HJX28_00105 [QJK20558.1]
  HJX28_24975 [QJK25089.1]
  HJX28_13705 [QJK23031.1]
  HJX28_15615 [QJK23387.1]
  HJX28_16605 [QJK23561.1]
  HJX28_24240 [QJK24957.1]
GH5+CBM35
  HJX28_05280 [QJK21522.1]
GH8
  HJX28_01180 (BcsZ) [QJK20753.1]
  HJX28_01140 [QJK20746.1]
GH13
  HJX28_00895 [QJK20701.1]
  HJX28_12870 [QJK22881.1]
  HJX28_24230 (TreC) [QJK24955.1]
  HJX28_09160 (AmyA) [QJK22219.1]
GH18
  HJX28_16775 [QJK23595.1]
GH19
  HJX28_14305 [QJK23142.1]
  HJX28_07315 [QJK21883.1]
  HJX28_16150 [QJK23478.1]
GH23
  HJX28_23215 (SltY) [QJK24780.1]
  HJX28_09780 (EmtA) [QJK22329.1]
  HJX28_03705 (MltC) [QJK21227.1]
  HJX28_15895 [QJK25612.1]
  HJX28_06295 (MltF) [QJK21703.1]
  HJX28_25285 [QJK25146.1]
GH23+CBM50+CBM50
  HJX28_22010 (MltD) [QJK24562.1]
GH24
  HJX28_10925 [QJK22525.1]
GH31
  HJX28_00470 (YicI) [QJK20622.1]
  HJX28_18625 [QJK23935.1]
GH32
  HJX28_20500 [QJK24274.1]
  HJX28_04365 [QJK25476.1]
GH36
  HJX28_26485 [QJK25357.1]
GH37
  HJX28_01245 (TreF) [QJK20764.1]
  HJX28_09790 [QJK22331.1]
GH42
  HJX28_24435 [QJK24995.1]
  HJX28_20925 [QJK24356.1]
GH43
  HJX28_22600 [QJK24662.1]
GH43+CBM91
  HJX28_23915 [QJK24902.1]
  HJX28_03610 [QJK21210.1]
GH53
  HJX28_20930 [QJK24357.1]
GH77
  HJX28_01665 (MalQ) [QJK20846.1]
GH78
  HJX28_12945 [QJK22894.1]
  HJX28_12605 [QJK22831.1]
GH102
  HJX28_04785 (MltA) [QJK21426.1]
GH103
  HJX28_05460 (MltB) [QJK21558.1]
GH105
  HJX28_09325 [QJK22245.1]
GH108
  HJX28_10060 [QJK22375.1]
GH186
  HJX28_17520 (MdoG) [QJK23730.1]
  HJX28_12305 [QJK22773.1]
GHnc
  HJX28_00900 [QJK20702.1]
  HJX28_15670 [QJK23398.1]
  HJX28_27980 [QJK25882.1]
  HJX28_17350 (YceG) [QJK23701.1]
GT2
  HJX28_00710 [QJK20667.1]
  HJX28_00775 [QJK20680.1]
  HJX28_01360 (ArnC) [QJK20787.1]
  HJX28_00700 [QJK20665.1]
  HJX28_01120 (BcsA) [QJK20742.1]
  HJX28_17515 (MdoH) [QJK23729.1]
  HJX28_24915 (PgaC) [QJK25078.1]
  HJX28_15515 [QJK23367.1]
  HJX28_01170 (BcsA) [QJK25450.1]
  HJX28_08665 [QJK22135.1]
  HJX28_08685 [QJK22139.1]
GT4
  HJX28_00715 [QJK20668.1]
  HJX28_00720 [QJK20669.1]
  HJX28_08780 [QJK22157.1]
  HJX28_08785 [QJK22158.1]
GT4+GT4
  HJX28_08775 [QJK22156.1]
GT5
  HJX28_27515 (GlgA) [QJK25803.1]
  HJX28_01615 (GlgA) [QJK20837.1]
GT9
  HJX28_00735 [QJK20672.1]
  HJX28_00750 (RfaC) [QJK20675.1]
  HJX28_00725 (RfaQ) [QJK20670.1]
  HJX28_00755 (RfaF) [QJK20676.1]
  HJX28_16885 [QJK25623.1]
GT19
  HJX28_22165 (LpxB) [QJK24585.1]
GT20
  HJX28_09310 (OtsA) [QJK22242.1]
GT26
  HJX28_26020 (RffM) [QJK25272.1]
GT28
  HJX28_22700 (MurG) [QJK24682.1]
GT30
  HJX28_00705 (WaaA) [QJK20666.1]
GT35
  HJX28_17870 [QJK23793.1]
  HJX28_01620 (GlgP) [QJK20838.1]
  HJX28_27510 (GlgP) [QJK25802.1]
  HJX28_01660 (MalP) [QJK20845.1]
GT51
  HJX28_22320 (MrcB) [QJK24615.1]
  HJX28_02575 (MtgA) [QJK21018.1]
  HJX28_06460 (PbpC) [QJK21735.1]
  HJX28_01760 (MrcA) [QJK20864.1]
GT56
  HJX28_26030 [QJK25274.1]
GT73
  HJX28_00745 [QJK20674.1]
GT83
  HJX28_01375 (ArnT) [QJK20790.1]
GT119
  HJX28_22705 (FtsW) [QJK24683.1]
  HJX28_19595 (MrdB) [QJK24100.1]
GT120
  HJX28_26025 (WzyE) [QJK25273.1]
GT121
  HJX28_00740 [QJK20673.1]
GTnc
  HJX28_08670 [QJK22136.1]
  HJX28_16085 [QJK23468.1]
PL22
  HJX28_04330 [QJK21341.1]
CE4
  HJX28_13160 (PuuE) [QJK22932.1]
CE4+GH153
  HJX28_24910 (PgaB) [QJK25077.1]
CE8
  HJX28_18960 [QJK24001.1]
CE9
  HJX28_19435 (NagA) [QJK24078.1]
CE11
  HJX28_22670 (LpxC) [QJK24676.1]
CBM34+GH13
  HJX28_21385 (MalZ) [QJK24444.1]
CBM41+CBM48+GH13
  HJX28_22340 (PulA) [QJK24618.1]
CBM48+GH13
  HJX28_01605 (GlgX) [QJK20835.1]
  HJX28_01600 (GlgB) [QJK20834.1]
  HJX28_27525 (GlgB) [QJK25805.1]
CBM50
  HJX28_13500 (LysM) [QJK22994.1]
  HJX28_05105 (NlpD) [QJK21487.1]
  HJX28_09415 (MepM) [QJK22263.1]
  HJX28_04065 [QJK21295.1]